One subsystem of AGORA2 Enterococcus faecalis ERR2221341, a genome-scale metabolic model of Enterococcus faecalis ERR2221341, version 2.01: 24 reactions and 6 genes.

1. Chorismate pyruvate lyase, EC 4.1.3.40
   chorismate => 4-hydroxybenzoate + Pyruvate  (cytosol)

2. Hydroxybenzoate octaprenyltransferase, EC 2.5.1.39
   4-hydroxybenzoate + all-trans-Octaprenyl diphosphate => 3-Octaprenyl-4-hydroxybenzoate + Diphosphate  (cytosol)

3. Octaprenyl-hydroxybenzoate decarboxylase, EC 4.1.1.-
   3-Octaprenyl-4-hydroxybenzoate + H+ => 2-Octaprenylphenol + CO2  (cytosol)

4. 2-Octaprenylphenol hydroxylase (anaerobic)
   2-Octaprenylphenol + 2 ATP + 3 H2O + NAD+ => 2-Octaprenyl-6-hydroxyphenol + 2 ADP + 3 H+ + NADH + 2 phosphate  (cytosol)

5. 2-octaprenyl-6-hydroxyphenol methylase, EC 2.1.1.222, 2.1.1.64
   2-Octaprenyl-6-hydroxyphenol + S-Adenosyl-L-methionine => 2-Octaprenyl-6-methoxyphenol + S-Adenosyl-L-homocysteine + H+  (cytosol)

6. 2-octaprenyl-6-methoxyphenol hydroxylase (anaerobic), EC 1.14.13.-
   2-Octaprenyl-6-methoxyphenol + 2 ATP + 3 H2O + NAD+ => 2-Octaprenyl-6-methoxy-1,4-benzoquinol + 2 ADP + 3 H+ + NADH + 2 phosphate  (cytosol)

7. 2-Octaprenyl-6-methoxy-benzoquinol methylase, EC 2.1.1.201
   2-Octaprenyl-6-methoxy-1,4-benzoquinol + S-Adenosyl-L-methionine => 2-Octaprenyl-3-methyl-6-methoxy- 1,4-benzoquinol + S-Adenosyl-L-homocysteine + H+  (cytosol)

8. 2-Octaprenyl-3-methyl-6-methoxy-1,4-benzoquinol hydroxylase (anaerobic), EC 1.14.13.-
   2-Octaprenyl-3-methyl-6-methoxy- 1,4-benzoquinol + 2 ATP + 3 H2O + NAD+ => 2-Octaprenyl-3-methyl-5-hydroxy-6-methoxy-1,4-benzoquinol + 2 ADP + 3 H+ + NADH + 2 phosphate  (cytosol)

9. 3-Dimethylubiquinonol 3-methyltransferase, EC 2.1.1.64
   2-Octaprenyl-3-methyl-5-hydroxy-6-methoxy-1,4-benzoquinol + S-Adenosyl-L-methionine => S-Adenosyl-L-homocysteine + H+ + Ubiquinol-8  (cytosol)

10. S-adenosylmethione,2-demthylmenaquinone methyltransferase (menaquinone 7)
   S-Adenosyl-L-homocysteine + Menaquinol 7 + NADP+ => 2-Demethylmenaquinone 7 + S-Adenosyl-L-methionine + NADPH  (cytosol)

11. 1,4-dihydroxy-2-naphthoate polyprenyltransferase, EC 2.5.1.74
   2-Demethylmenaquinone 7 + CO2 + NADH + Diphosphate => 1,4-Dihydroxy-2-naphthoate + all-trans-Heptaprenyl diphosphate + NAD+  (cytosol)

12. 1,4-dihydroxy-2-naphthoate octaprenyltransferase
   1,4-Dihydroxy-2-naphthoate + all-trans-Octaprenyl diphosphate => 2-Demethylmenaquinone 8 + CO2 + H+ + Diphosphate  (cytosol)

13. S-adenosylmethione:2-demthylmenaquinone methyltransferase (menaquinone 8)
   2-Demethylmenaquinone 8 + S-Adenosyl-L-methionine <=> S-Adenosyl-L-homocysteine + H+ + Menaquinone 8  (cytosol)

14. 1,4-dihydroxy-2-naphthoate octaprenyltransferase, EC 2.5.1.74
   1,4-Dihydroxy-2-naphthoate + H+ + all-trans-Octaprenyl diphosphate => 2-Demethylmenaquinol 8 + CO2 + Diphosphate  (cytosol)

15. S-adenosylmethione:2-demthylmenaquinole methyltransferase (menaquinone 8), EC 2.1.1.163
   2-Demethylmenaquinol 8 + S-Adenosyl-L-methionine => S-Adenosyl-L-homocysteine + H+ + Menaquinol 8  (cytosol)

16. 2 succinyl 6 hydroxy 2 4 cyclohexadiene 1 carboxylate synthase, EC 4.2.99.20, 2.2.1.9
   2-Oxoglutarate + H+ + Isochorismate <=> 2-Succinyl-6-hydroxy-2,4-cyclohexadiene-1-carboxylate + CO2 + Pyruvate  (cytosol)

17. O-succinylbenzoate-CoA synthase, EC 4.2.1.-
   2-Succinyl-6-hydroxy-2,4-cyclohexadiene-1-carboxylate => H2O + o-Succinylbenzoate  (cytosol)
   Genes: ERR2221341.contigs.RAST.CDS.1266

18. o-succinylbenzoate-CoA ligase, EC 6.2.1.26
   ATP + CoA + o-Succinylbenzoate => AMP + Diphosphate + O-Succinylbenzoyl-CoA  (cytosol)
   Genes: ERR2221341.contigs.RAST.CDS.1262

19. 1,4-dihydroxy-2-naphthoyl-CoA synthase
   H+ + O-Succinylbenzoyl-CoA => 1,4-Dihydroxy-2-naphthoyl-CoA + H2O  (cytosol)
   Genes: ERR2221341.contigs.RAST.CDS.1261

20. 1,4-dihydroxy-2-naphthoyl-CoA hydrolase
   1,4-Dihydroxy-2-naphthoyl-CoA + H2O => CoA + 1,4-Dihydroxy-2-naphthoate + H+  (cytosol)

21. naphthoate synthase, EC 4.1.3.36
   O-Succinylbenzoyl-CoA => CoA + 1,4-Dihydroxy-2-naphthoate  (cytosol)
   Genes: ERR2221341.contigs.RAST.CDS.1261

22. isochorismate synthase, EC 5.4.99.6
   chorismate <=> Isochorismate  (cytosol)
   Genes: ERR2221341.contigs.RAST.CDS.1263 or ERR2221341.contigs.RAST.CDS.1263

23. 2-succinyl-5-enolpyruvyl-6-hydroxy-3-cyclohexene-1-carboxylic-acid synthase, EC 2.2.1.9
   2-Oxoglutarate + H+ + Isochorismate => 2-Succinyl-5-enolpyruvyl-6-hydroxy-3-cyclohexene-1-carboxylate + CO2  (cytosol)
   Genes: ERR2221341.contigs.RAST.CDS.1264

24. 2-succinyl-6-hydroxy-2,4-cyclohexadiene-1-carboxylate synthase, EC 4.2.99.20
   2-Succinyl-5-enolpyruvyl-6-hydroxy-3-cyclohexene-1-carboxylate => 2-Succinyl-6-hydroxy-2,4-cyclohexadiene-1-carboxylate + Pyruvate  (cytosol)
   Genes: ERR2221341.contigs.RAST.CDS.1265

Subsystem: Ubiquinone and other terpenoid-quinone biosynthesis